Pentose and glucuronate interconversions - Mya arenaria (softshell)
KEGG pathway maea00040
Organism: Mya arenaria (softshell) (Eukaryotes > Animals > other Protostomes > Mollusks)
Genes are placed on KEGG's reference pathway by orthology. The organism may not use every step.
Only part of this genome's gene assignments is listed here.
Class: Metabolism > Carbohydrate metabolism

[Reactions]
UDP-glucose <=> UDP-glucuronate. UDP-glucose + H2O + 2 NAD+ <=> UDP-glucuronate + 2 NADH + 2 H+ (R00286, EC 1.1.1.22). Catalysed by UDPglucose 6-dehydrogenase: 128228084.
beta-D-Glucuronoside => D-Glucuronate. H2O + beta-D-Glucuronoside <=> D-Glucuronate + Alcohol (R01478, EC 3.2.1.31). Catalysed by beta-glucuronidase: 128230200.
D-Xylulose <=> D-Xylulose 5-phosphate. ATP + D-Xylulose <=> ADP + D-Xylulose 5-phosphate (R01639, EC 2.7.1.17). Catalysed by xylulokinase: 128234851.
D-Glucose 1-phosphate => UDP-glucose. UTP + D-Glucose 1-phosphate <=> Diphosphate + UDP-glucose (R00289, EC 2.7.7.9). Catalysed by UTP--glucose-1-phosphate uridylyltransferase: 128207281.
D-Xylose <=> D-Xylulose (R01432, EC 5.3.1.5). Catalysed by xylose isomerase: 128222730.
D-Ribulose 5-phosphate <=> D-Xylulose 5-phosphate (R01529, EC 5.1.3.1). Catalysed by ribulose-phosphate 3-epimerase: 128234689.
D-Ribulose <=> D-Ribulose 5-phosphate. ATP + D-Ribulose <=> ADP + D-Ribulose 5-phosphate (R01526, EC 2.7.1.47). Catalysed by D-ribulokinase: 128214787.
D-Ribitol 5-phosphate <=> CDP-ribitol. CTP + D-Ribitol 5-phosphate <=> Diphosphate + CDP-ribitol (R02921, EC 2.7.7.40). Catalysed by D-ribitol-5-phosphate cytidylyltransferase: 128234209.
